(9Z)-tricosene biosynthesis in Schizocladia ischiensis
Subsystem of phaeogem Schizocladia ischiensis, a genome-scale metabolic model of Schizocladia ischiensis. It holds 4 reactions and 11 genes.

reaction | equation | compartment | EC | gene rule | PMID
3-oxo-(11Z)-icos-11-enoyl-CoA synthase | malonyl-CoA + oleoyl-CoA + H+ -> (11Z)-3-oxoicosa-11-enoyl-CoA + CO2 + coenzyme A | cytosol | - | (S_ischiensis_contig8_19608_1) or (S_ischiensis_contig24_7425_1) or (S_ischiensis_contig14_3241_1) or (S_ischiensis_contig17_4437_1) or (S_ischiensis_contig4_11913_1) or (S_ischiensis_contig1_892_1) | -
RXN-14484 | (11Z)-3-oxoicosa-11-enoyl-CoA + NADPH + H+ -> 3R-hydroxy-(11Z)-eicos-11-enoyl-CoA + NADP+ | cytosol | - | S_ischiensis_contig20_5939_1 | -
RXN-14485 | 3R-hydroxy-(11Z)-eicos-11-enoyl-CoA -> (2E,11Z)-icosa-2,11-dienoyl-CoA + H2O | cytosol | - | (S_ischiensis_contig2_5302_1) or (S_ischiensis_contig33_10322_1) or (S_ischiensis_contig73_18722_1) | -
RXN-14486 | (2E,11Z)-icosa-2,11-dienoyl-CoA + NADPH + H+ -> (11Z)-icosenoyl-CoA + NADP+ | cytosol | - | S_ischiensis_contig32_10201_1 | -